Base excision repair - Cryptotermes secundus (drywood termite)
KEGG pathway csec03410
Organism: Cryptotermes secundus (drywood termite) (Eukaryotes > Animals > Insects > other Insecta)
Genes are placed on KEGG's reference pathway by orthology. The organism may not use every step.
Class: Genetic Information Processing > Replication and repair

[Genes]
- Ogg1 (111865184): N-glycosylase/DNA lyase [K03660; EC 3.2.2.-, 4.2.99.18]
- 111868119: uracil-DNA glycosylase [K03648; EC 3.2.2.27]
- Smug (111869519): single-strand selective monofunctional uracil DNA glycosylase isoform X1 [K10800; EC 3.2.2.-]
- 111861238: probable DNA-3-methyladenine glycosylase isoform X1 [K03652; EC 3.2.2.21]
- 111861243: probable DNA-3-methyladenine glycosylase isoform X1 [K03652; EC 3.2.2.21]
- 111871135: uncharacterized protein LOC111871135 isoform X1 [K10801; EC 3.2.2.-]
- Tdg (111871104): uncharacterized protein LOC111871104 [K20813; EC 3.2.2.29]
- 111866974: DNA-(apurinic or apyrimidinic site) lyase [K10771; EC 3.1.11.2]
- PNKP (111875453): uncharacterized protein F21D5.5 isoform X1 [K08073; EC 3.1.3.32, 2.7.1.78]
- gkt (111870887): probable tyrosyl-DNA phosphodiesterase isoform X1 [K10862; EC 3.1.4.-]
- 111870305: DNA polymerase beta-like [K02330; EC 2.7.7.7, 4.2.99.-]
- 111866251: LOW QUALITY PROTEIN: DNA polymerase lambda-like [K03512; EC 2.7.7.7, 4.2.99.-]
- Dsp1 (111874266): high mobility group protein B2 [K10802]
- Parp1 (111871117): poly [ADP-ribose] polymerase isoform X1 [K24070; EC 2.4.2.30]
- 111862859: probable poly(ADP-ribose) glycohydrolase 2 isoform X1 [K07759; EC 3.2.1.143]
- 111871064: poly(ADP-ribose) glycohydrolase isoform X1 [K07759; EC 3.2.1.143]
- 111864549: ADP-ribose glycohydrolase ARH3 [K11687; EC 3.2.1.143]
- Aptx (111867597): aprataxin isoform X1 [K10863; EC 3.6.1.70, 3.6.1.71, 3.6.1.72]
- 111862927: uncharacterized protein LOC111862927 isoform X1 [K10803]
- 111871489: DNA repair protein XRCC1 isoform X1 [K10803]
- tam (111874773): DNA polymerase subunit gamma-1, mitochondrial isoform X1 [K02332; EC 2.7.7.7]
- DNApol-gamma35 (111863123): DNA polymerase subunit gamma-2, mitochondrial [K02333]
- DNAlig3 (111875355): DNA ligase 3 isoform X1 [K10776; EC 6.5.1.1]
- PolD1 (111872420): DNA polymerase delta catalytic subunit isoform X1 [K02327; EC 2.7.7.7]
- PolD2 (111867626): DNA polymerase delta subunit 2 [K02328]
- 111868787: DNA polymerase delta subunit 3 [K03504]
- DNApol-epsilon255 (111863384): DNA polymerase epsilon catalytic subunit [K02324; EC 2.7.7.7]
- DNApol-epsilon58 (111874688): DNA polymerase epsilon subunit 2 [K02325; EC 2.7.7.7]
- Chrac-14 (111874313): DNA polymerase epsilon subunit 3 [K02326; EC 2.7.7.7]
- 111875588: DNA polymerase epsilon subunit 4 [K03506; EC 2.7.7.7]
- PCNA (111869305): proliferating cell nuclear antigen [K04802]
- Gnf1 (111866068): replication factor [K10754]
